Pathway: Viral life cycle - HIV-1 - Fomitiporia mediterranea
KEGG pathway fme03250
Organism: Fomitiporia mediterranea (Eukaryotes > Fungi > Basidiomycetes > Agaricomycetes)
The steps and any description are KEGG's general ones. This genome's genes are matched to them by orthology.
Class: Genetic Information Processing > Information processing in viruses

[Interactions and regulation (reference wiring, genes placed by orthology)]
FOMMEDRAFT_107311 [HGS] binds FOMMEDRAFT_153369 [TSG101].
FOMMEDRAFT_124946 [RAN] binds FOMMEDRAFT_18232 [XPO1].

[Genes]
FOMMEDRAFT_125131: hypothetical protein [K22544; EC 3.1.5.-]
FOMMEDRAFT_114074: rotamase-domain-containing protein [K09578; EC 5.2.1.8]
FOMMEDRAFT_134669: SNF5-domain-containing protein [K11648]
FOMMEDRAFT_146080: ARM repeat-containing protein [K15436]
FOMMEDRAFT_85131: histone acetyltransferase GCN5 [K06062; EC 2.3.1.48]
FOMMEDRAFT_167976: hypothetical protein [K15183]
FOMMEDRAFT_169068: transcription elongation factor SPT4 [K15171]
FOMMEDRAFT_86563: transcription elongation factor Spt5 [K15172]
FOMMEDRAFT_18232: hypothetical protein [K14290]
FOMMEDRAFT_124946: ras-domain-containing protein [K07936]
FOMMEDRAFT_107311: ubiquitin binding protein [K12182]
FOMMEDRAFT_153369: UEV-domain-containing protein [K12183]
FOMMEDRAFT_167148: hypothetical protein [K12195]
FOMMEDRAFT_158374: hypothetical protein [K12194]
FOMMEDRAFT_144555: BRO1-domain-containing protein [K12200]
FOMMEDRAFT_19504: AAA-domain-containing protein [K12196]
